Organism: Polynucleobacter asymbioticus QLW-P1DMWA-1, genome GCF_000016345.1 (Betaproteobacteria); 6 of 8 orthologous groups of one pathway present.

- UbiE, Ubiquinone/menaquinone biosynthesis C-methylase UbiE/MenG (COG2226): PNUC_RS01680 (WP_011902166.1, 1082 aa), PNUC_RS01685 (WP_011902167.1, 277 aa), PNUC_RS01755 (WP_011902180.1, 476 aa), PNUC_RS05345 (WP_011902864.1, 272 aa), PNUC_RS09835 (WP_011903732.1, 247 aa), PNUC_RS10060 (WP_223245983.1, 293 aa), PNUC_RS10400 (WP_011903844.1, 197 aa)
- BioF, 7-keto-8-aminopelargonate synthetase (COG0156; EC 2.3.1.47): PNUC_RS00840 (WP_011902000.1, 411 aa)
- BioA, Adenosylmethionine-8-amino-7-oxononanoate aminotransferase (COG0161; EC 2.6.1.62): PNUC_RS00845 (WP_143070010.1, 448 aa)
- BioD, Dethiobiotin synthetase (COG0132; EC 6.3.3.3): PNUC_RS00835 (WP_011901999.1, 238 aa)
- BioB, Biotin synthase (COG0502; EC 2.8.1.6): PNUC_RS00850 (WP_011902002.1, 345 aa)
- BirA2, Biotin-protein ligase (COG0340; EC 6.3.4.15): PNUC_RS10190 (WP_011903802.1, 262 aa)
Not found in this genome: CypX (COG2124), BioW (COG1424)

Pathway or system: Biotin biosynthesis.
